# Naphthalene degradation - Limosilactobacillus vaginalis
KEGG pathway lva00626
Organism: Limosilactobacillus vaginalis (Prokaryotes > Bacteria > Bacilli > Limosilactobacillus)
Genes are placed on KEGG's reference pathway by orthology. The organism may not use every step.
Class: Metabolism > Xenobiotics biodegradation and metabolism

Reactions:
* 1-Hydroxymethylnaphthalene => 1-Naphthaldehyde. 1-Hydroxymethylnaphthalene + NAD+ <=> 1-Naphthaldehyde + NADH + H+ (R06917, EC 1.1.1.1). Catalysed by acetaldehyde dehydrogenase / alcohol dehydrogenase: adhE (LV515_01640); alcohol dehydrogenase, propanol-preferring: adhP (LV515_05155), adhP (LV515_07670), LV515_07900.
* (2-Naphthyl)methanol => 2-Naphthaldehyde. (2-Naphthyl)methanol + NAD+ <=> 2-Naphthaldehyde + NADH + H+ (R06927, EC 1.1.1.1). Catalysed by acetaldehyde dehydrogenase / alcohol dehydrogenase: adhE; alcohol dehydrogenase, propanol-preferring: adhP, LV515_07900.
